Protein export - Candidatus Nitrotoga arctica
KEGG pathway narc03060
Organism: Candidatus Nitrotoga arctica (Prokaryotes > Bacteria > Betaproteobacteria > Nitrotoga)
The steps and any description are KEGG's general ones. This genome's genes are matched to them by orthology.
Class: Genetic Information Processing > Folding, sorting and degradation

The protein export is the active transport of proteins from the cytoplasm to the exterior of the cell, or to the periplasmic compartment in Gram-negative bacteria. The sec dependent pathway is the general protein export system that transports newly synthesized proteins into or across the cell membrane. The translocation channel is formed from a conserved trimeric membrane protein complex, called the Sec61/SecY complex. The twin-arginine translocation (Tat) pathway is another protein transport system that transports folded proteins in bacteria, archaea, and chloroplasts. Many Tat systems comprise three functionally different membrane proteins, TatA, TatB, and TatC, but TatA and TatE seem to have overlapping functions, with TatA having by far the more important role.

## Genes
- secY (NTG6680_2880): Sec translocon subunit SecY [K03076]
- NTG6680_2913: Preprotein translocase subunit SecE (TC 3.A.5.1.1) [K03073]
- secG (NTG6680_1854): Protein-export membrane protein SecG [K03075]
- secD (NTG6680_1046): Sec translocon accessory complex subunit SecD [K03072]
- secF (NTG6680_1047): Protein translocase subunit SecF [K03074]
- yajC (NTG6680_1045): Sec translocon accessory complex subunit YajC [K03210]
- yidC (NTG6680_3178): Membrane protein insertase YidC [K03217]
- secA (NTG6680_0140): protein translocation ATPase [K03070; EC 7.4.2.8]
- secB (NTG6680_0729): Protein-export protein SecB [K03071]
- ffh (NTG6680_0432): signal recognition particle protein component [K03106; EC 3.6.5.4]
- NTG6680_2550: Signal recognition particle receptor protein FtsY (=alpha subunit) (TC 3.A.5.1.1) [K03110]
- tatA (NTG6680_2798): twin arginine protein translocation system -TatA protein [K03116]
- tatB (NTG6680_2797): Sec-independent protein translocase protein TatB [K03117]
- tatC (NTG6680_2796): twin arginine protein translocation system -TatC protein [K03118]
- lepB (NTG6680_1802): Signal peptidase I [K03100; EC 3.4.21.89]
- lspA (NTG6680_1615): lipoprotein signal peptidase [K03101; EC 3.4.23.36]
